A KEGG organism pathway
Organism: Pleurodeles waltl (Iberian ribbed newt) (Eukaryotes > Animals > Amphibians > Caudata)
Projected from a reference pathway through KEGG orthologs, so not all of it need apply to this organism.

Reaction sequence 1:
Step 1: Glycine => 5-Aminolevulinate. Succinyl-CoA + Glycine <=> 5-Aminolevulinate + CoA + CO2 (R00830, EC 2.3.1.37). Catalysed by 5-aminolevulinate synthase: ALAS1 (138258829), ALAS2 (138260895).
Step 2: 5-Aminolevulinate => Porphobilinogen. 2 5-Aminolevulinate <=> Porphobilinogen + 2 H2O (R00036, EC 4.2.1.24). Catalysed by porphobilinogen synthase: ALAD (138301183).
Step 3: Porphobilinogen => Hydroxymethylbilane. 4 Porphobilinogen + H2O <=> Hydroxymethylbilane + 4 Ammonia (R00084, EC 2.5.1.61). Catalysed by hydroxymethylbilane synthase: HMBS (138285181).
Step 4: Hydroxymethylbilane => Uroporphyrinogen III. Hydroxymethylbilane <=> Uroporphyrinogen III + H2O (R03165, EC 4.2.1.75). Catalysed by uroporphyrinogen-III synthase: UROS (138300389).
Step 5: Uroporphyrinogen III => Coproporphyrinogen III. Uroporphyrinogen III <=> Coproporphyrinogen III + 4 CO2 (R03197, EC 4.1.1.37). Catalysed by uroporphyrinogen decarboxylase: UROD (138293555).
Step 6: Coproporphyrinogen III => Protoporphyrinogen IX. Coproporphyrinogen III + Oxygen <=> Protoporphyrinogen IX + 2 CO2 + 2 H2O (R03220, EC 1.3.3.3). Catalysed by coproporphyrinogen III oxidase: CPOX (138250248).
Step 7: Protoporphyrinogen IX => Protoporphyrin. Protoporphyrinogen IX + 3 Oxygen <=> Protoporphyrin + 3 Hydrogen peroxide (R03222, EC 1.3.3.4). Catalysed by protoporphyrinogen/coproporphyrinogen III oxidase: PPOX (138268548).
Step 8: Protoporphyrin => Heme. Protoporphyrin + Fe2+ <=> Heme + 2 H+ (R00310, EC 4.98.1.1). Catalysed by protoporphyrin/coproporphyrin ferrochelatase: FECH (138282441).

Reaction sequence 2 (genes listed for only part of it):
Step 1: L-Glutamyl-tRNA(Glu) => (S)-4-Amino-5-oxopentanoate. Reaction R04109. No gene is listed for this step.
Step 2: (S)-4-Amino-5-oxopentanoate => 5-Aminolevulinate. Reaction R02272. No gene is listed for this step.
Step 3: 5-Aminolevulinate => Porphobilinogen. Reaction R00036 (ALAD), as in step 2 of reaction sequence 1.
Step 4: Porphobilinogen => Hydroxymethylbilane. Reaction R00084 (HMBS), as in step 3 of reaction sequence 1.
Step 5: Hydroxymethylbilane => Uroporphyrinogen III. Reaction R03165 (UROS), as in step 4 of reaction sequence 1.
Step 6: Uroporphyrinogen III => Coproporphyrinogen III. Reaction R03197 (UROD), as in step 5 of reaction sequence 1.
Step 7: Coproporphyrinogen III => Coproporphyrin III. Coproporphyrinogen III + 3 Oxygen <=> Coproporphyrin III + 3 Hydrogen peroxide (R04178, EC 1.3.3.15). Catalysed by protoporphyrinogen/coproporphyrinogen III oxidase: PPOX.
Step 8: Coproporphyrin III => Fe-coproporphyrin III. Fe-coproporphyrin III + 2 H+ <=> Coproporphyrin III + Fe2+ (R11329, EC 4.99.1.9). Catalysed by protoporphyrin/coproporphyrin ferrochelatase: FECH.
Step 9: Fe-coproporphyrin III => Heme. Reaction R11522. No gene is listed for this step.

Further reactions:
* L-Glutamate => L-Glutamyl-tRNA(Glu). tRNA(Glu) + L-Glutamate + ATP <=> L-Glutamyl-tRNA(Glu) + Diphosphate + AMP (R05578, EC 6.1.1.17). Catalysed by glutamyl-tRNA synthetase: EARS2 (138261049); bifunctional glutamyl/prolyl-tRNA synthetase: EPRS1 (138295520).
* Cob(II)yrinate a,c diamide => Adenosyl cobyrinate a,c diamide. 2 ATP + 2 Cob(II)yrinate a,c diamide + [Reduced NADPH---hemoprotein reductase] <=> 2 Triphosphate + 2 Adenosyl cobyrinate a,c diamide + [Oxidized NADPH---hemoprotein reductase] (R12184, EC 2.5.1.17). Catalysed by cob(I)alamin adenosyltransferase: MMAB (138266221).
* Cob(I)yrinate a,c diamide => Adenosyl cobyrinate a,c diamide. Cob(I)yrinate a,c diamide + ATP <=> Adenosyl cobyrinate a,c diamide + Triphosphate (R05220, EC 2.5.1.17). Catalysed by cob(I)alamin adenosyltransferase: MMAB.
* Uroporphyrinogen I => Coproporphyrinogen I. Uroporphyrinogen I <=> Coproporphyrinogen I + 4 CO2 (R04972, EC 4.1.1.37). Catalysed by uroporphyrinogen decarboxylase: UROD.
* Heme <=> Biliverdin + Fe2+. Heme + 3 [Reduced NADPH---hemoprotein reductase] + 3 Oxygen <=> Biliverdin + CO + Fe2+ + 3 [Oxidized NADPH---hemoprotein reductase] + 3 H2O (R00311, EC 1.14.14.18). Catalysed by heme oxygenase 1: HMOX1 (138292528), 138292530.
* Fe2+ => Fe3+. Oxygen + 4 Fe2+ + 4 H+ <=> 4 Fe3+ + 2 H2O (R00078, EC 1.16.3.1). Catalysed by ferritin heavy chain: 138246335; hephaestin: HEPHL1 (138248662); frataxin: FXN (138287821).
* Biliverdin => Bilirubin. Bilirubin + NAD+ <=> Biliverdin + NADH + H+ (R02391, EC 1.3.1.24). Catalysed by biliverdin reductase: 138265988, BLVRA (138267160); biliverdin reductase / flavin reductase: BLVRB (138259461).
* Bilirubin beta-diglucuronide => D-Urobilinogen. Bilirubin beta-diglucuronide + 2 H2O + 3 Reduced acceptor <=> D-Urobilinogen + 2 D-Glucuronate + 3 Acceptor (R04979, EC 3.2.1.31). Catalysed by beta-glucuronidase: GUSB (138286521).
* Biliverdin => Bilirubin. Bilirubin + NADP+ <=> Biliverdin + NADPH + H+ (R02393, EC 1.3.1.24). Catalysed by biliverdin reductase: 138265988, BLVRA; biliverdin reductase / flavin reductase: BLVRB.
* Heme => Cytochrome c. Cytochrome c <=> Apocytochrome c + Heme (R02480, EC 4.4.1.17). Catalysed by cytochrome c heme-lyase: HCCS (138292749).
* Heme => Heme O. Heme + H2O + trans,trans-Farnesyl diphosphate <=> Heme O + Diphosphate (R07411, EC 2.5.1.141). Catalysed by heme o synthase: COX10 (138246103).
* Heme O => Heme A. Heme O + H2O + 2 Acceptor <=> Heme A + 2 Reduced acceptor (R07412, EC 1.17.99.9). Catalysed by heme a synthase: COX15 (138300379).
* Cob(I)alamin => Cobamide coenzyme. ATP + Cob(I)alamin <=> Triphosphate + Cobamide coenzyme (R01492, EC 2.5.1.17). Catalysed by cob(I)alamin adenosyltransferase: MMAB.
* Cobinamide => Adenosyl cobinamide. ATP + Cobinamide <=> Triphosphate + Adenosyl cobinamide (R07268, EC 2.5.1.17). Catalysed by cob(I)alamin adenosyltransferase: MMAB.

This pathway is Porphyrin metabolism - Pleurodeles waltl (Iberian ribbed newt).
KEGG pathway pwl00860
Class: Metabolism > Metabolism of cofactors and vitamins

Porphyrins are a group of chemical compounds with the backbone ring structure consisting of four linked pyrrole units. Metal complexes of porphyrins, as well as those of corrinoids with the one-carbon shorter ring structure, play important biological roles. They include iron-containing heme, magnesium-containing chlorophyll, nickel-containing coenzyme F430 and cobalt-containing cobamide (such as vitamin B12 coenzyme) as shown in this map.

Modules complete in this genome:
* Heme biosynthesis, animals and fungi, glycine => heme (M00868)
